Organism: Thermosporothrix hazakensis. Proteins placed by automatic annotation (unreviewed entries).

Member: 3-oxoacyl-[acyl-carrier-protein] reductase (EC 1.1.1.100). Genes: EI42_05293 (A0A326U0A4), EI42_02613 (A0A326U8B1)
  a (3R)-hydroxyacyl-[ACP] + NADP(+) = a 3-oxoacyl-[ACP] + NADPH + H(+) [RHEA:17397]
Member: beta-ketoacyl-[acyl-carrier-protein] synthase I (EC 2.3.1.41); beta-ketoacyl-[acyl-carrier-protein] synthase II (EC 2.3.1.179). Genes: EI42_06070 (A0A326TVE1), EI42_01231 (A0A326UFB2)
  a fatty acyl-[ACP] + malonyl-[ACP] + H(+) = a 3-oxoacyl-[ACP] + holo-[ACP] + CO2 [RHEA:22836]
  (9Z)-hexadecenoyl-[ACP] + malonyl-[ACP] + H(+) = 3-oxo-(11Z)-octadecenoyl-[ACP] + holo-[ACP] + CO2 [RHEA:55040]
Other members. Genes: EI42_06071 (A0A326TU02), EI42_00337 (A0A326UCF5), acpP (EI42_00774, A0A326UE78)

Pathway: fatty acid biosynthesis (lipid metabolism) in Thermosporothrix hazakensis.
